Organism: Zostera marina
Source: MapMan bin assignment (PLAZA 5.0)

Genes assigned to this bin (1):
- Zosma03g21330

MapMan bin: Chromatin organisation > nucleosome remodeling > ISWI chromatin remodeling complexes > ISWI-CDM complex > component MSI3
Identifier: 12.4.2.2.2
Parent bin: Chromatin organisation > nucleosome remodeling > ISWI chromatin remodeling complexes > ISWI-CDM complex
